Organism: Prolixibacter bellariivorans. Proteins placed by automatic annotation (unreviewed entries).

Sub-pathway: phosphatidylethanolamine from CDP-diacylglycerol
Step 2 of 2: phosphatidylserine decarboxylase (EC 4.1.1.65). Genes: psd (PbJCM13498_10030, A0A5M4AW28)
  a 1,2-diacyl-sn-glycero-3-phospho-L-serine + H(+) = a 1,2-diacyl-sn-glycero-3-phosphoethanolamine + CO2 [RHEA:20828]

Pathway: phosphatidylethanolamine biosynthesis (phospholipid metabolism) in Prolixibacter bellariivorans.
